# Protein modification > phosphorylation > protein kinase (NEK)

Organism: Fragaria vesca
Source: MapMan bin assignment (PLAZA 5.0)

Genes assigned to this bin (4):
- FvH4_2g23090
- FvH4_3g26671
- FvH4_6g03300
- FvH4_6g23080

Identifier: 18.4.14
Parent bin: Protein modification > phosphorylation
